N-acetylmuramate degradation in Parapedobacter composti

Class: Amino-sugar metabolism. Proteins placed by automatic annotation (unreviewed entries).

Member: N-acetylmuramic acid 6-phosphate etherase (EC 4.2.1.126). Genes: murQ (SAMN05421747_11114, A0A1I1J5V3)
  N-acetyl-D-muramate 6-phosphate + H2O = N-acetyl-D-glucosamine 6-phosphate + (R)-lactate [RHEA:26410]
